MapMan bin: Cell cycle organisation > germline development
Species: Vaccinium macrocarpon
Database: MapMan bin assignment (PLAZA 5.0)
Identifier: 13.7
Parent bin: Cell cycle organisation
Child terms with annotated genes: Cell cycle organisation > germline development > male germ cell division (7); Cell cycle organisation > germline development > gamete fusion (3); Cell cycle organisation > germline development > central cell fertilization (1); Cell cycle organisation > germline development > embryogenesis (4)

Cell cycle organisation > germline development > male germ cell division (7):
- vmacro04576
- vmacro02959
- vmacro08875
- vmacro21934
- vmacro21046
- vmacro14140
- vmacro17301

Cell cycle organisation > germline development > gamete fusion (3):
vmacro05689 vmacro13927 vmacro08181

Cell cycle organisation > germline development > central cell fertilization (1):
- vmacro10417

Cell cycle organisation > germline development > embryogenesis (4):
- vmacro14309
- vmacro15319
- vmacro05580
- vmacro23304
